# Photosynthesis > photophosphorylation > chlororespiration > NADH dehydrogenase-like (NDH) complex > subcomplex A > component NdhO

Organism: Lolium perenne
Source: MapMan bin assignment (PLAZA 5.0)

Genes assigned to this bin (1):
- V3.Lp_chr3_0G25124

Identifier: 1.1.8.1.2.8
Parent bin: Photosynthesis > photophosphorylation > chlororespiration > NADH dehydrogenase-like (NDH) complex > subcomplex A
